GMP biosynthesis in Coemansia reversa NRRL 1564

Class: Purine metabolism. Proteins placed by automatic annotation (unreviewed entries).

Sub-pathway: GMP from XMP (L-Gln route)
Step 1 of 1: GMP synthase (glutamine-hydrolyzing) (EC 6.3.5.2). Genes: COEREDRAFT_7147 (A0A2G5BG40)
  XMP + L-glutamine + ATP + H2O = GMP + L-glutamate + AMP + diphosphate + 2 H(+) [RHEA:11680]
